# KEGG_ALANINE-GLYOXYLATE_TRANSAMINASE_/_(R)-3-AMINO-2-METHYLPROPIONATE-PYRUVATE_TRANSAMINASE

Organism: Populus trichocarpa
Source: PlantGSEA

alanine-glyoxylate transaminase / (R)-3-amino-2-methylpropionate-pyruvate transaminase

Genes (3):
Potri.006G106800 Potri.007G085600 Potri.016G132200
